Organism: Geosporobacter ferrireducens. Proteins placed by automatic annotation (unreviewed entries).

Sub-pathway: spermidine from putrescine
Step 1 of 1: spermidine synthase (EC 2.5.1.16). Genes: speE (Gferi_00145, A0A1D8GB33)
  S-adenosyl 3-(methylsulfanyl)propylamine + putrescine = S-methyl-5'-thioadenosine + spermidine + H(+) [RHEA:12721]

Pathway: spermidine biosynthesis (amine and polyamine biosynthesis) in Geosporobacter ferrireducens.
